Organism: Campylobacter avium LMG 24591. Proteins placed by automatic annotation (unreviewed entries).

Sub-pathway: 7,8-diaminononanoate from 8-amino-7-oxononanoate (SAM route)
Step 1 of 1: adenosylmethionine--8-amino-7-oxononanoate transaminase (EC 2.6.1.62). Genes: bioA (CAV_0211, A0A222MVA5)
  (8S)-8-amino-7-oxononanoate + S-adenosyl-L-methionine = S-adenosyl-4-methylsulfanyl-2-oxobutanoate + (7R,8S)-7,8-diammoniononanoate [RHEA:16861]

Sub-pathway: biotin from 7,8-diaminononanoate
Step 1 of 2: dethiobiotin synthase (EC 6.3.3.3). Genes: bioD (CAV_1657, A0A222MZH9)
  (7R,8S)-7,8-diammoniononanoate + CO2 + ATP = (4R,5S)-dethiobiotin + ADP + phosphate + 3 H(+) [RHEA:15805]
  (7R,8S)-8-amino-7-(carboxyamino)nonanoate + ATP = (4R,5S)-dethiobiotin + ADP + phosphate + H(+) [RHEA:63684]
Step 2 of 2: biotin synthase (EC 2.8.1.6). Genes: bioB (CAV_1561, A0A222MYT6)
  (4R,5S)-dethiobiotin + (sulfur carrier)-SH + 2 reduced [2Fe-2S]-[ferredoxin] + 2 S-adenosyl-L-methionine = (sulfur carrier)-H + biotin + 2 5'-deoxyadenosine + 2 L-methionine + 2 oxidized [2Fe-2S]-[ferredoxin] [RHEA:22060]

Pathway: biotin biosynthesis (cofactor biosynthesis) in Campylobacter avium LMG 24591.
